# Amino acid metabolism > degradation > branched-chain amino acid > leucine > hydroxymethylglutaryl-CoA lyase

Organism: Malus domestica
Source: MapMan bin assignment (PLAZA 5.0)

Genes assigned to this bin (4):
MD15G1420700, MD12G1094600, MD11G1183500, MD03G1157200

Identifier: 4.2.7.5.2
Parent bin: Amino acid metabolism > degradation > branched-chain amino acid > leucine
